L-kynurenine degradation in Smittium mucronatum

Class: Amino-acid degradation. Proteins placed by automatic annotation (unreviewed entries).

Sub-pathway: L-alanine and anthranilate from L-kynurenine
Step 1 of 1: kynureninase (EC 3.7.1.3). Genes: BNA5 (AYI68_g5924, A0A1R0GSX1)
  L-kynurenine + H2O = anthranilate + L-alanine + H(+) [RHEA:16813]
  3-hydroxy-L-kynurenine + H2O = 3-hydroxyanthranilate + L-alanine + H(+) [RHEA:25143]
